A KEGG organism pathway
Organism: Pan troglodytes (chimpanzee) (Eukaryotes > Animals > Mammals > Primates)
Genes are placed on KEGG's reference pathway by orthology. The organism may not use every step.

Reaction sequence 1:
(1) 1-Phosphatidyl-D-myo-inositol => 1-Phosphatidyl-1D-myo-inositol 4-phosphate. ATP + 1-Phosphatidyl-D-myo-inositol <=> ADP + 1-Phosphatidyl-1D-myo-inositol 4-phosphate (R03361, EC 2.7.1.67). Catalysed by phosphatidylinositol 4-kinase A: PI4KA (470256), 458675; phosphatidylinositol 4-kinase type 2: PI4K2A (450656), PI4K2B (471160); phosphatidylinositol 4-kinase B: PI4KB (457291).
(2) 1-Phosphatidyl-1D-myo-inositol 4-phosphate => 1-Phosphatidyl-D-myo-inositol 4,5-bisphosphate. ATP + 1-Phosphatidyl-1D-myo-inositol 4-phosphate <=> ADP + 1-Phosphatidyl-D-myo-inositol 4,5-bisphosphate (R03469, EC 2.7.1.68). Catalysed by 1-phosphatidylinositol-4-phosphate 5-kinase: PIP5K1C (455590), PIP5K1B (464513), PIP5K1A (457288); phosphatidylinositol-4-phosphate 5-kinase-like protein 1: PIP5KL1 (464758).
(3) 1-Phosphatidyl-D-myo-inositol 4,5-bisphosphate => D-myo-Inositol 1,4,5-trisphosphate. 1-Phosphatidyl-D-myo-inositol 4,5-bisphosphate + H2O <=> D-myo-Inositol 1,4,5-trisphosphate + 1,2-Diacyl-sn-glycerol (R03435, EC 3.1.4.11). Catalysed by phosphatidylinositol phospholipase C, gamma-1: PLCG1 (458253); phosphatidylinositol phospholipase C, delta: PLCD3 (468279), PLCD4 (470647), PLCD1 (460267); phosphatidylinositol phospholipase C, beta: PLCB2 (453330), PLCB4 (458093), PLCB1 (469875), PLCB3 (451290); phosphatidylinositol phospholipase C, gamma-2: PLCG2 (454268); phosphatidylinositol phospholipase C, epsilon: PLCE1 (450620); phosphatidylinositol phospholipase C, zeta: PLCZ1 (743002); phosphatidylinositol phospholipase C, eta: PLCH1 (460795), PLCH2 (107974505).
(4) D-myo-Inositol 1,4,5-trisphosphate => 1D-myo-Inositol 1,3,4,5-tetrakisphosphate. ATP + D-myo-Inositol 1,4,5-trisphosphate <=> ADP + 1D-myo-Inositol 1,3,4,5-tetrakisphosphate (R03433, EC 2.7.1.127). Catalysed by 1D-myo-inositol-triphosphate 3-kinase: ITPKA (453349), ITPKB (457789), ITPKC (468885).

Reaction sequence 2:
(1) 1D-myo-Inositol 1,3,4,5-tetrakisphosphate => 1D-myo-Inositol 1,3,4-trisphosphate. 1D-myo-Inositol 1,3,4,5-tetrakisphosphate + H2O <=> 1D-myo-Inositol 1,3,4-trisphosphate + Orthophosphate (R03430, EC 3.1.3.56). Catalysed by inositol polyphosphate 5-phosphatase INPP5A: INPP5A (747128); inositol polyphosphate 5-phosphatase INPP5J/K: INPP5K (454410), INPP5J (458767).
(2) 1D-myo-Inositol 1,3,4-trisphosphate => D-myo-Inositol 3,4-bisphosphate. 1D-myo-Inositol 1,3,4-trisphosphate + H2O <=> D-myo-Inositol 3,4-bisphosphate + Orthophosphate (R03427, EC 3.1.3.57). Catalysed by inositol polyphosphate 1-phosphatase: INPP1 (460106).
(3) D-myo-Inositol 3,4-bisphosphate => 1D-myo-Inositol 3-phosphate. D-myo-Inositol 3,4-bisphosphate + H2O <=> 1D-myo-Inositol 3-phosphate + Orthophosphate (R04372, EC 3.1.3.66). Catalysed by inositol polyphosphate-4-phosphatase: INPP4B (461514), INPP4A (470448).
(4) 1D-myo-Inositol 3-phosphate => myo-Inositol. 1D-myo-Inositol 3-phosphate + H2O <=> myo-Inositol + Orthophosphate (R01187, EC 3.1.3.25). Catalysed by myo-inositol-1(or 4)-monophosphatase: IMPA2 (455286), IMPA1 (100613673), 472936.

Reaction sequence 3:
(1) 1D-myo-Inositol 1,3,4-trisphosphate => 1D-myo-Inositol 1,3,4,6-tetrakisphosphate. ATP + 1D-myo-Inositol 1,3,4-trisphosphate <=> ADP + 1D-myo-Inositol 1,3,4,6-tetrakisphosphate (R03429, EC 2.7.1.159). Catalysed by inositol-1,3,4-trisphosphate 5/6-kinase / inositol-tetrakisphosphate 1-kinase: ITPK1 (453121).
(2) 1D-myo-Inositol 1,3,4,6-tetrakisphosphate => 1D-myo-Inositol 1,3,4,5,6-pentakisphosphate. ATP + 1D-myo-Inositol 1,3,4,6-tetrakisphosphate <=> ADP + 1D-myo-Inositol 1,3,4,5,6-pentakisphosphate (R03478, EC 2.7.1.140). Catalysed by inositol-polyphosphate multikinase: IPMK (450471).
(3) 1D-myo-Inositol 1,3,4,5,6-pentakisphosphate => Phytic acid. Phytic acid + ADP <=> 1D-myo-Inositol 1,3,4,5,6-pentakisphosphate + ATP (R05202, EC 2.7.1.158). Catalysed by inositol-pentakisphosphate 2-kinase: IPPK (740083).

Further reactions:
- 1-Phosphatidyl-D-myo-inositol => Inositol 1-phosphate. 1-Phosphatidyl-D-myo-inositol + H2O <=> Inositol 1-phosphate + 1,2-Diacyl-sn-glycerol (R03332, EC 3.1.4.11). Catalysed by phosphatidylinositol phospholipase C, gamma-1: PLCG1; phosphatidylinositol phospholipase C, delta: PLCD3, PLCD4, PLCD1; phosphatidylinositol phospholipase C, beta: PLCB2, PLCB4, PLCB1, PLCB3; phosphatidylinositol phospholipase C, gamma-2: PLCG2; phosphatidylinositol phospholipase C, epsilon: PLCE1; phosphatidylinositol phospholipase C, zeta: PLCZ1; phosphatidylinositol phospholipase C, eta: PLCH1, PLCH2.
- Inositol 1-phosphate => myo-Inositol. Inositol 1-phosphate + H2O <=> myo-Inositol + Orthophosphate (R01185, EC 3.1.3.25). Catalysed by myo-inositol-1(or 4)-monophosphatase: IMPA2, IMPA1, 472936.
- 3-Oxopropanoate => Acetyl-CoA. 3-Oxopropanoate + CoA + NAD+ <=> Acetyl-CoA + CO2 + NADH + H+ (R00705, EC 1.2.1.18, 1.2.1.27). Catalysed by malonate-semialdehyde dehydrogenase (acetylating) / methylmalonate-semialdehyde dehydrogenase: ALDH6A1 (467506).
- 3-Oxopropanoate => Acetyl-CoA. 3-Oxopropanoate + CoA + NADP+ <=> Acetyl-CoA + CO2 + NADPH + H+ (R00706, EC 1.2.1.18). Catalysed by malonate-semialdehyde dehydrogenase (acetylating) / methylmalonate-semialdehyde dehydrogenase: ALDH6A1.
- Glycerone phosphate => D-Glyceraldehyde 3-phosphate. D-Glyceraldehyde 3-phosphate <=> Glycerone phosphate (R01015, EC 5.3.1.1). Catalysed by triosephosphate isomerase (TIM): TPI1 (451799), 104006119.
- myo-Inositol => D-Glucuronate. myo-Inositol + Oxygen <=> D-Glucuronate + H2O (R01184, EC 1.13.99.1). Catalysed by inositol oxygenase: MIOX (747218).
- myo-Inositol => 1-Phosphatidyl-D-myo-inositol. CDP-diacylglycerol + myo-Inositol <=> CMP + 1-Phosphatidyl-D-myo-inositol (R01802, EC 2.7.8.11). Catalysed by CDP-diacylglycerol--inositol 3-phosphatidyltransferase: CDIPT (454028).
- 1-Phosphatidyl-D-myo-inositol => 1-Phosphatidyl-1D-myo-inositol 3-phosphate. ATP + 1-Phosphatidyl-D-myo-inositol <=> ADP + 1-Phosphatidyl-1D-myo-inositol 3-phosphate (R03362, EC 2.7.1.137, 2.7.1.154). Catalysed by phosphatidylinositol 3-kinase: PIK3C3 (455385); phosphatidylinositol-4-phosphate 3-kinase: PIK3C2A (451052), PIK3C2B (457657), PIK3C2G (465321).
- 1-Phosphatidyl-1D-myo-inositol 3-phosphate => 1-Phosphatidyl-D-myo-inositol. 1-Phosphatidyl-1D-myo-inositol 3-phosphate + H2O <=> 1-Phosphatidyl-D-myo-inositol + Orthophosphate (R03363, EC 3.1.3.64, 3.1.3.67). Catalysed by myotubularin: MTM1 (465904); phosphatidylinositol-3,4,5-trisphosphate 3-phosphatase and dual-specificity protein phosphatase PTEN: PTEN (466142).
- Phosphatidylinositol-3,4,5-trisphosphate => 1-Phosphatidyl-D-myo-inositol 4,5-bisphosphate. Phosphatidylinositol-3,4,5-trisphosphate + H2O <=> 1-Phosphatidyl-D-myo-inositol 4,5-bisphosphate + Orthophosphate (R04513, EC 3.1.3.67). Catalysed by phosphatidylinositol-3,4,5-trisphosphate 3-phosphatase and dual-specificity protein phosphatase PTEN: PTEN.
- 1-Phosphatidyl-D-myo-inositol 4,5-bisphosphate => 1-Phosphatidyl-1D-myo-inositol 4-phosphate. 1-Phosphatidyl-D-myo-inositol 4,5-bisphosphate + H2O <=> 1-Phosphatidyl-1D-myo-inositol 4-phosphate + Orthophosphate (R04404, EC 3.1.3.36). Catalysed by inositol polyphosphate 5-phosphatase INPP5B/F: INPP5B (456767), OCRL (465851); inositol polyphosphate 5-phosphatase INPP5E: INPP5E (748603); synaptojanin: SYNJ2 (463094), SYNJ1 (473959).
- 1-Phosphatidyl-1D-myo-inositol 4-phosphate => 1-Phosphatidyl-1D-myo-inositol 3,4-bisphosphate. ATP + 1-Phosphatidyl-1D-myo-inositol 4-phosphate <=> ADP + 1-Phosphatidyl-1D-myo-inositol 3,4-bisphosphate (R05795, EC 2.7.1.154). Catalysed by phosphatidylinositol-4-phosphate 3-kinase: PIK3C2A, PIK3C2B, PIK3C2G.
- 1-Phosphatidyl-1D-myo-inositol 3,4-bisphosphate => 1-Phosphatidyl-1D-myo-inositol 3-phosphate. 1-Phosphatidyl-1D-myo-inositol 3,4-bisphosphate + H2O <=> 1-Phosphatidyl-1D-myo-inositol 3-phosphate + Orthophosphate (R07299, EC 3.1.3.66). Catalysed by inositol polyphosphate-4-phosphatase: INPP4B, INPP4A.
- 1-Phosphatidyl-1D-myo-inositol 3-phosphate => 1-Phosphatidyl-1D-myo-inositol 3,5-bisphosphate. ATP + 1-Phosphatidyl-1D-myo-inositol 3-phosphate <=> ADP + 1-Phosphatidyl-1D-myo-inositol 3,5-bisphosphate (R05802, EC 2.7.1.150). Catalysed by 1-phosphatidylinositol-3-phosphate 5-kinase: PIKFYVE (459908).
- 1-Phosphatidyl-1D-myo-inositol 3,5-bisphosphate => 1-Phosphatidyl-1D-myo-inositol 5-phosphate. 1-Phosphatidyl-1D-myo-inositol 3,5-bisphosphate + H2O <=> 1-Phosphatidyl-1D-myo-inositol 5-phosphate + Orthophosphate (R10928, EC 3.1.3.95). Catalysed by myotubularin: MTM1; myotubularin-related protein 1/2: MTMR2 (451498), MTMR1 (465905); myotubularin-related protein 3/4: MTMR4 (455157), MTMR3 (458748); myotubularin-related protein 6/7/8: MTMR6 (452496), MTMR7 (464007), MTMR8 (465670); myotubularin-related protein 14: MTMR14 (460149).
- 1-Phosphatidyl-1D-myo-inositol 5-phosphate => 1-Phosphatidyl-D-myo-inositol 4,5-bisphosphate. ATP + 1-Phosphatidyl-1D-myo-inositol 5-phosphate <=> ADP + 1-Phosphatidyl-D-myo-inositol 4,5-bisphosphate (R05803, EC 2.7.1.149). Catalysed by 1-phosphatidylinositol-5-phosphate 4-kinase: PIP4K2C (467044), PIP4K2A (742458), PIP4K2B (746830).
- 1-Phosphatidyl-D-myo-inositol 4,5-bisphosphate => Phosphatidylinositol-3,4,5-trisphosphate. ATP + 1-Phosphatidyl-D-myo-inositol 4,5-bisphosphate <=> ADP + Phosphatidylinositol-3,4,5-trisphosphate (R04545, EC 2.7.1.153). Catalysed by phosphatidylinositol-4,5-bisphosphate 3-kinase catalytic subunit alpha/beta/delta: PIK3CA (460858), PIK3CD (457922), PIK3CB (471079); phosphatidylinositol-4,5-bisphosphate 3-kinase catalytic subunit gamma: PIK3CG (463649).
- Phosphatidylinositol-3,4,5-trisphosphate => 1-Phosphatidyl-1D-myo-inositol 3,4-bisphosphate. Phosphatidylinositol-3,4,5-trisphosphate + H2O <=> 1-Phosphatidyl-1D-myo-inositol 3,4-bisphosphate + Orthophosphate (R09827, EC 3.1.3.36, 3.1.3.86). Catalysed by inositol polyphosphate 5-phosphatase INPP5B/F: INPP5B, OCRL; phosphatidylinositol-3,4,5-trisphosphate 5-phosphatase 1: INPP5D (470683); phosphatidylinositol-3,4,5-trisphosphate 5-phosphatase 2: INPPL1 (451403); inositol polyphosphate 5-phosphatase INPP5E: INPP5E; synaptojanin: SYNJ2, SYNJ1.
- 1-Phosphatidyl-1D-myo-inositol 3,5-bisphosphate => 1-Phosphatidyl-1D-myo-inositol 3-phosphate. 1-Phosphatidyl-1D-myo-inositol 3,5-bisphosphate + H2O <=> 1-Phosphatidyl-1D-myo-inositol 3-phosphate + Orthophosphate (R12124, EC 3.1.3.-). Catalysed by phosphatidylinositol 3,5-bisphosphate 5-phosphatase: FIG4 (462932).
- 1-Phosphatidyl-1D-myo-inositol 4-phosphate => 1-Phosphatidyl-D-myo-inositol. 1-Phosphatidyl-1D-myo-inositol 4-phosphate + H2O <=> 1-Phosphatidyl-D-myo-inositol + Orthophosphate (R11680, EC 3.1.3.-). Catalysed by phosphatidylinositol 4-phosphatase: SACM1L (460317); phosphatidylinositol 4-phosphatase: INPP5F (450780).
- D-myo-Inositol 1,4,5-trisphosphate => 1D-myo-Inositol 1,4-bisphosphate. D-myo-Inositol 1,4,5-trisphosphate + H2O <=> 1D-myo-Inositol 1,4-bisphosphate + Orthophosphate (R03394, EC 3.1.3.56). Catalysed by inositol polyphosphate 5-phosphatase INPP5A: INPP5A; inositol polyphosphate 5-phosphatase INPP5J/K: INPP5K, INPP5J.
- 1D-myo-Inositol 1,4-bisphosphate => myo-Inositol 4-phosphate. 1D-myo-Inositol 1,4-bisphosphate + H2O <=> myo-Inositol 4-phosphate + Orthophosphate (R03393, EC 3.1.3.57). Catalysed by inositol polyphosphate 1-phosphatase: INPP1.
- myo-Inositol 4-phosphate => myo-Inositol. myo-Inositol 4-phosphate + H2O <=> myo-Inositol + Orthophosphate (R01186, EC 3.1.3.25). Catalysed by myo-inositol-1(or 4)-monophosphatase: IMPA2, IMPA1, 472936.
- D-myo-Inositol 1,4,5-trisphosphate => 1D-myo-Inositol 1,4,5,6-tetrakisphosphate. ATP + D-myo-Inositol 1,4,5-trisphosphate <=> ADP + 1D-myo-Inositol 1,4,5,6-tetrakisphosphate (R05800, EC 2.7.1.151). Catalysed by inositol-polyphosphate multikinase: IPMK.
- 1D-myo-Inositol 1,4,5,6-tetrakisphosphate => 1D-myo-Inositol 1,3,4,5,6-pentakisphosphate. ATP + 1D-myo-Inositol 1,4,5,6-tetrakisphosphate <=> ADP + 1D-myo-Inositol 1,3,4,5,6-pentakisphosphate (R05801, EC 2.7.1.151). Catalysed by inositol-polyphosphate multikinase: IPMK.
- 1D-myo-Inositol 1,3,4,5-tetrakisphosphate => D-myo-Inositol 1,4,5-trisphosphate. 1D-myo-Inositol 1,3,4,5-tetrakisphosphate + H2O <=> D-myo-Inositol 1,4,5-trisphosphate + Orthophosphate (R03434, EC 3.1.3.62). Catalysed by multiple inositol-polyphosphate phosphatase / 2,3-bisphosphoglycerate 3-phosphatase: MINPP1 (450579).
- 1D-myo-Inositol 1,3,4-trisphosphate => 1D-myo-Inositol 1,3,4,5-tetrakisphosphate. ATP + 1D-myo-Inositol 1,3,4-trisphosphate <=> ADP + 1D-myo-Inositol 1,3,4,5-tetrakisphosphate (R03428, EC 2.7.1.159). Catalysed by inositol-1,3,4-trisphosphate 5/6-kinase / inositol-tetrakisphosphate 1-kinase: ITPK1.
- D-myo-Inositol 1,3-bisphosphate => Inositol 1-phosphate. D-myo-Inositol 1,3-bisphosphate + H2O <=> Inositol 1-phosphate + Orthophosphate (R03330, EC 3.1.3.64). Catalysed by myotubularin: MTM1.
- 1D-myo-Inositol 3,4,5,6-tetrakisphosphate <=> 1D-myo-Inositol 1,3,4,5,6-pentakisphosphate. ATP + 1D-myo-Inositol 3,4,5,6-tetrakisphosphate <=> ADP + 1D-myo-Inositol 1,3,4,5,6-pentakisphosphate (R03479, EC 2.7.1.134). Catalysed by inositol-1,3,4-trisphosphate 5/6-kinase / inositol-tetrakisphosphate 1-kinase: ITPK1.
- D-Glucose 6-phosphate <=> 1D-myo-Inositol 3-phosphate (R07324, EC 5.5.1.4). Catalysed by myo-inositol-1-phosphate synthase: ISYNA1 (455861).

Name of this pathway: Inositol phosphate metabolism - Pan troglodytes (chimpanzee)
KEGG pathway ptr00562
Class: Metabolism > Carbohydrate metabolism

Modules complete in this genome:
- Inositol phosphate metabolism, PI=> PIP2 => Ins(1,4,5)P3 => Ins(1,3,4,5)P4 (M00130)
- Inositol phosphate metabolism, Ins(1,3,4,5)P4 => Ins(1,3,4)P3 => myo-inositol (M00131)
- Inositol phosphate metabolism, Ins(1,3,4)P3 => phytate (M00132)
